Organism: Mucilaginibacter pallidiroseus. Proteins placed by automatic annotation (unreviewed entries).

Sub-pathway: isopentenyl diphosphate from 1-deoxy-D-xylulose 5-phosphate
Step 1 of 6: 1-deoxy-D-xylulose-5-phosphate reductoisomerase (EC 1.1.1.267). Genes: dxr (FPZ43_03000, A0A563UJJ3)
  2-C-methyl-D-erythritol 4-phosphate + NADP(+) = 1-deoxy-D-xylulose 5-phosphate + NADPH + H(+) [RHEA:13717]
Step 2 of 6: 2-C-methyl-D-erythritol 4-phosphate cytidylyltransferase (EC 2.7.7.60). Genes: ispD (FPZ43_12450, A0A563UCK5)
  2-C-methyl-D-erythritol 4-phosphate + CTP + H(+) = 4-CDP-2-C-methyl-D-erythritol + diphosphate [RHEA:13429]
Step 3 of 6: 4-(cytidine 5'-diphospho)-2-C-methyl-D-erythritol kinase (EC 2.7.1.148). Genes: ispE (FPZ43_12660, A0A563UCQ4)
  4-CDP-2-C-methyl-D-erythritol + ATP = 4-CDP-2-C-methyl-D-erythritol 2-phosphate + ADP + H(+) [RHEA:18437]
Step 4 of 6: 2-C-methyl-D-erythritol 2,4-cyclodiphosphate synthase (EC 4.6.1.12). Genes: ispF (FPZ43_05105, A0A563UG07)
  4-CDP-2-C-methyl-D-erythritol 2-phosphate = 2-C-methyl-D-erythritol 2,4-cyclic diphosphate + CMP [RHEA:23864]
Step 5 of 6: (E)-4-hydroxy-3-methylbut-2-enyl-diphosphate synthase (flavodoxin) (EC 1.17.7.3). Genes: ispG (FPZ43_14960, A0A563U5F8)
  (2E)-4-hydroxy-3-methylbut-2-enyl diphosphate + oxidized [flavodoxin] + H2O + 2 H(+) = 2-C-methyl-D-erythritol 2,4-cyclic diphosphate + reduced [flavodoxin] [RHEA:43604]

Pathway: isopentenyl diphosphate biosynthesis via DXP pathway (isoprenoid biosynthesis) in Mucilaginibacter pallidiroseus.
